A KEGG organism pathway
Organism: Pediococcus siamensis (Prokaryotes > Bacteria > Bacilli > Pediococcus)
Derived from the reference map by orthology, which does not show that the pathway is active here.
Only part of this genome's gene assignments is listed here.

[Genes]
rpoD (ACLJJ6_04580): RNA polymerase primary sigma factor [K03086]
rpoN (ACLJJ6_07245): RNA polymerase sigma-54 factor [K03092]

This pathway is Flagellar assembly - Pediococcus siamensis.
KEGG pathway psis02040
Class: Cellular Processes > Cell motility
